A KEGG organism pathway
Organism: Borrelia nietonii (Prokaryotes > Bacteria > Spirochaetota > Borrelia)
The steps and any description are KEGG's general ones. This genome's genes are matched to them by orthology.

[Genes]
* bhYOR_000192: D-alanine--D-alanine ligase [K01921; EC 6.3.2.4]
* alr (bhYOR_000153): alanine racemase [K01775; EC 5.1.1.1]
* murF (bhYOR_000302): UDP-N-acetylmuramoyl-tripeptide--D-alanyl-D-alanine ligase [K01929; EC 6.3.2.10]
* bhYOR_000301: phospho-N-acetylmuramoyl-pentapeptide-transferase [K01000; EC 2.7.8.13]
* murG (bhYOR_000777): undecaprenyldiphospho-muramoylpentapeptide beta-N-acetylglucosaminyltransferase [K02563; EC 2.4.1.227]
* bhYOR_000583: M15 family metallopeptidase [K07260; EC 3.4.17.14]

The pathway described above: Vancomycin resistance - Borrelia nietonii
KEGG pathway bny01502
Class: Human Diseases > Drug resistance: antimicrobial

Vancomycin (VCM) is a glycopeptide antibiotic agent that inhibits the synthesis of peptidolgycan in the production of bacterial cell walls. It is active in most Gram-positive bacteria and acts by binding to the D-Ala-D-Ala C-terminus of pentapeptide, thus blocking the addition of subunits to the peptidoglycan backbone. The resistance to VCM was first described among enterococci in the late 1980s in Europe. Subsequently, vancomycin-resistant enteococci (VRE) have been observed in many countries. The genes encoding resistance are carried on plasmids that can tranfer themselves from cell to cell and on tranponsons that can jump from plamids to the chromosome. Up to now, at least six resistance operon types are characterized, namely VanA, VanB, VanC, VanD, VanE and VanG. The VanA and VanB operons are detected on plasmids or in the chromosome, whereas the rest are found in the chromosome. In addition, Streptomyces, which is non-pathogenic, non-glycopeptide-producing actinomycete, also shows high-level resistance to VCM. In Streptomyces, novel genes (vanK and vanJ) are characterized with no counterparts found in the resistance clusters of pathogenic bacteria. The expression of vancomycin resistance pathway is induced by the VanS-VanR two component system, and D-Ala-D-Lac or D-Ala-D-Ser dipsipeptides are formed in place of D-Ala-D-Ala dipeptide. Thus, VCM cannot bind to pentadepsipeptide[D-Lac] or pentadepsipeptide[D-Ser]. The D-Ala-D-Lac variation shows high levels of resistance to VCM, especially in VanA type, wheras the D-Ala-D-Ser variation shows low levels of resistance. The modified pepidoglycan can interact with cross-linking enzymes (PBPs), thus cell wall is successfully formed.
